# Chromatin organisation > histone chaperone activities > histone chaperone (NRP)

Organism: Vaccinium macrocarpon
Source: MapMan bin assignment (PLAZA 5.0)

Genes assigned to this bin (2):
- vmacro16553
- vmacro18194

Identifier: 12.2.7
Parent bin: Chromatin organisation > histone chaperone activities
